# Coenzyme metabolism > NAD/NADP biosynthesis

Organism: Trochodendron aralioides
Source: MapMan bin assignment (PLAZA 5.0)

Coenzyme metabolism > NAD/NADP biosynthesis > de-novo pathway (5):
TAR623G0220 TAR371G0697 TAR371G0305 TAR629G2894 TAR629G3010

Coenzyme metabolism > NAD/NADP biosynthesis > Preiss-Handler salvage pathway (6):
TAR625G1079, TAR376G0459, TAR381G0597, TAR622G1217, TAR622G0494, TAR628G0452

Coenzyme metabolism > NAD/NADP biosynthesis > nicotinamide/nicotinate mononucleotide adenylyltransferase (2):
- TAR624G1110
- TAR626G0989

Coenzyme metabolism > NAD/NADP biosynthesis > NAD synthase (1):
- TAR629G1064

Coenzyme metabolism > NAD/NADP biosynthesis > NAD kinase (4):
- TAR623G0953
- TAR624G1186
- TAR626G1650
- TAR633G0303

Coenzyme metabolism > NAD/NADP biosynthesis > NAD homeostasis (1):
TAR636G2091

Identifier: 7.9
Parent bin: Coenzyme metabolism
Child terms with annotated genes: Coenzyme metabolism > NAD/NADP biosynthesis > de-novo pathway (5); Coenzyme metabolism > NAD/NADP biosynthesis > Preiss-Handler salvage pathway (6); Coenzyme metabolism > NAD/NADP biosynthesis > nicotinamide/nicotinate mononucleotide adenylyltransferase (2); Coenzyme metabolism > NAD/NADP biosynthesis > NAD synthase (1); Coenzyme metabolism > NAD/NADP biosynthesis > NAD kinase (4); Coenzyme metabolism > NAD/NADP biosynthesis > NAD homeostasis (1)
